AGORA2 Staphylococcus pasteuri BAB3: Butanoate metabolism
Organism: Staphylococcus pasteuri BAB3
5 reactions and 4 genes.

reaction | equation | compartment | EC | gene rule | PMID
ACLDC: acetolactate decarboxylase | (S)-2-Acetolactate + H+ -> (R)-Acetoin + CO2 | cytosol | 4.1.1.5 | Staphylococcus_pasteuri_BAB3__.RAST.CDS.1620 | -
ACTNDH: acetoin dehydrogenase complex | (R)-Acetoin + CoA + NAD+ <-> Acetaldehyde + Acetyl-CoA + H+ + NADH | cytosol | 2.3.1.190 | - | -
BTDD_RR: R R butanediol dehydrogenase | R R 2 3 Butanediol + NAD+ <-> (R)-Acetoin + H+ + NADH | cytosol | 1.1.1.4 | Staphylococcus_pasteuri_BAB3__.RAST.CDS.1749 | -
ACOAD1: acyl-CoA dehydrogenase (butanoyl-CoA) | crotonoyl-CoA(4-) + H+ + NADH <-> Butanoyl-CoA + NAD+ | cytosol | 1.3.8.1 | Staphylococcus_pasteuri_BAB3__.RAST.CDS.1934 | -
BDH: (R)-3-Hydroxybutanoate:NAD+ oxidoreductase | (R)-3-hydroxybutyrate + NAD+ <-> Acetoacetate + H+ + NADH | cytosol | 1.1.1.30 | Staphylococcus_pasteuri_BAB3__.RAST.CDS.1820 | -

Genes: Staphylococcus_pasteuri_BAB3__.RAST.CDS.1620, Staphylococcus_pasteuri_BAB3__.RAST.CDS.1934, Staphylococcus_pasteuri_BAB3__.RAST.CDS.1820, Staphylococcus_pasteuri_BAB3__.RAST.CDS.1749